Organism: Affinibrenneria salicis. Proteins placed by automatic annotation (unreviewed entries).

Sub-pathway: L-ornithine from N(2)-acetyl-L-ornithine (linear)
Step 1 of 1: acetylornithine deacetylase (EC 3.5.1.16). Genes: argE (FJU30_18740, A0A5J5FVB4)
  N(2)-acetyl-L-ornithine + H2O = L-ornithine + acetate [RHEA:15941]

Sub-pathway: N(2)-acetyl-L-ornithine from L-glutamate
Step 1 of 4: amino-acid N-acetyltransferase (EC 2.3.1.1). Genes: argA (FJU30_22160, A0A5J5FSE7)
  L-glutamate + acetyl-CoA = N-acetyl-L-glutamate + CoA + H(+) [RHEA:24292]
Step 2 of 4: acetylglutamate kinase (EC 2.7.2.8). Genes: argB (FJU30_18730, A0A5J5FUF2)
  N-acetyl-L-glutamate + ATP = N-acetyl-L-glutamyl 5-phosphate + ADP [RHEA:14629]
Step 3 of 4: N-acetyl-gamma-glutamyl-phosphate reductase (EC 1.2.1.38). Genes: argC (FJU30_20775, A0A5J5FTZ5), argC (FJU30_18735, A0A5J5FV49)
  N-acetyl-L-glutamate 5-semialdehyde + phosphate + NADP(+) = N-acetyl-L-glutamyl 5-phosphate + NADPH + H(+) [RHEA:21588]
Step 4 of 4: acetylornithine transaminase (EC 2.6.1.11); succinyldiaminopimelate transaminase (EC 2.6.1.17). Genes: argD (FJU30_21440, A0A5J5FSD8), astC (FJU30_12560, A0A5J5G2I8)
  N(2)-acetyl-L-ornithine + 2-oxoglutarate = N-acetyl-L-glutamate 5-semialdehyde + L-glutamate [RHEA:18049]
  N-succinyl-(2S,6S)-2,6-diaminopimelate + 2-oxoglutarate = (S)-2-succinylamino-6-oxoheptanedioate + L-glutamate [RHEA:11960]

Sub-pathway: carbamoyl phosphate from bicarbonate
Step 1 of 1: carbamoyl-phosphate synthase (glutamine-hydrolyzing) (EC 6.3.5.5). Genes: carA (FJU30_01305, A0A5J5G7H7)
  hydrogencarbonate + L-glutamine + 2 ATP + H2O = carbamoyl phosphate + L-glutamate + 2 ADP + phosphate + 2 H(+) [RHEA:18633]
  L-glutamine + H2O = L-glutamate + NH4(+) [RHEA:15889]
Step 1 of 1: carbamoyl-phosphate synthase (glutamine-hydrolyzing) (EC 6.3.5.5); carbamoyl-phosphate synthase (ammonia) (EC 6.3.4.16). Genes: carB (FJU30_01300, A0A5J5G7V9)
  hydrogencarbonate + L-glutamine + 2 ATP + H2O = carbamoyl phosphate + L-glutamate + 2 ADP + phosphate + 2 H(+) [RHEA:18633]
  hydrogencarbonate + NH4(+) + 2 ATP = carbamoyl phosphate + 2 ADP + phosphate + 2 H(+) [RHEA:18029]

Sub-pathway: L-arginine from L-ornithine and carbamoyl phosphate
Step 2 of 3: argininosuccinate synthase (EC 6.3.4.5). Genes: argG (FJU30_19085, A0A5J5FV79)
  L-citrulline + L-aspartate + ATP = 2-(N(omega)-L-arginino)succinate + AMP + diphosphate + H(+) [RHEA:10932]
Step 3 of 3: argininosuccinate lyase (EC 4.3.2.1). Genes: argH (FJU30_18725, A0A5J5FUP7), argH (FJU30_09335, A0A5J5G122)
  2-(N(omega)-L-arginino)succinate = fumarate + L-arginine [RHEA:24020]

Not placed at a step:
Other members. Genes: argR (FJU30_01885, A0A5J5G8E3)

Pathway: L-arginine biosynthesis (amino-acid biosynthesis) in Affinibrenneria salicis.
